UDP-alpha-D-glucuronate biosynthesis in Clostridium fungisolvens

Class: Nucleotide-sugar biosynthesis. Proteins placed by automatic annotation (unreviewed entries).

Sub-pathway: UDP-alpha-D-glucuronate from UDP-alpha-D-glucose
Step 1 of 1: UDP-glucose 6-dehydrogenase (EC 1.1.1.22). Genes: bsdtw1_00240 (A0A6V8SCL0), bsdtw1_00268 (A0A6V8SH68)
  UDP-alpha-D-glucose + 2 NAD(+) + H2O = UDP-alpha-D-glucuronate + 2 NADH + 3 H(+) [RHEA:23596]
